Organism: Chenopodium quinoa
Source: MapMan bin assignment (MapMan store resource 546)

Genes assigned to this bin (2):
- aur62005042-ra
- aur62000928-ra

MapMan bin: Vesicle trafficking > anterograde trafficking > vesicle tethering > TRAPP-I tethering complex > component TRAPPC6/TRS33
Identifier: 22.1.3.1.6
Parent bin: Vesicle trafficking > anterograde trafficking > vesicle tethering > TRAPP-I tethering complex
